Metabolism of folate and pterines

Organism: Xenopus tropicalis
Source: Reactome R-XTR-196757; GO: folic acid metabolic process (GO:0046655)

Inferred computationally, by protein orthology, from the curated human pathway; names of forms and residue numbers follow that pathway's proteins.

Parent pathway: Metabolism of water-soluble vitamins and cofactors

References, PMID: 11001804, 10466189

Steps, following the curated links (steps without a link are placed after those that make their inputs):

(1) PXLP-K280-SHMT2 tetramer transfers CH2OH group to Gly to form L-Ser
Inputs: 5,10-methylene-THF + Gly + H2O
Outputs: THF + L-Ser
Compartment: mitochondrial matrix
Enzyme or catalyst: PXLP-K280-SHMT2 tetramer [mitochondrial inner membrane], glycine hydroxymethyltransferase activity (EC 2.1.2.1)
Where:
  5,10-methylene-THF = (6R)-5,10-methylenetetrahydrofolate(2-)
  Gly = glycine zwitterion
  THF = (6S)-5,6,7,8-tetrahydrofolate(2-)
  L-Ser = L-serine zwitterion
  PXLP-K280-SHMT2 tetramer = complex of 4 PXLP-K280-SHMT2
  PXLP-K280-SHMT2: with N6-pyridoxal phosphate-L-lysine at 280
References, PMID: 21876188

(2) SLC25A32 transports THF from mitochondrial matrix to cytosol
Inputs: THF [mitochondrial matrix]
Outputs: THF [cytosol]
Enzyme or catalyst: slc25a32 [mitochondrial inner membrane], folic acid transmembrane transporter activity
References, PMID: 8662720, 10978331

(3) MTHFD1L dimer ligates HCOOH to THF to form 10-formyl-THF
Inputs: THF + HCOOH + ATP
Outputs: Pi + ADP + 10-formyl-THF
Compartment: mitochondrial matrix
Enzyme or catalyst: MTHFD1L dimer, formate-tetrahydrofolate ligase activity (EC 6.3.4.3)
Where:
  HCOOH = formate
  10-formyl-THF = (6R)-10-formyltetrahydrofolate(2-)
  MTHFD1L dimer = complex of 2 mthfd1l
References, PMID: 12937168, 19948730, 16171773
Leads to: step 4

(4) MTHFD2, D2L oxidise 5,10-methylene-THF to 5,10-methenyl-THF
Inputs: 5,10-methylene-THF + NAD
Outputs: NADH + 5,10-methenyl-THF
Compartment: mitochondrial matrix
Enzyme or catalyst: MTHFD2, D2L, methenyltetrahydrofolate cyclohydrolase activity (EC 3.5.4.9)
Where:
  5,10-methenyl-THF = (6R)-5,10-methenyltetrahydrofolate
  MTHFD2, D2L = any of MTHFD2, MTHFD2L
References, PMID: 24733394, 21163947, 8218174
Leads to: step 5

(5) MTHFD2, D2L oxidise 5,10-methenyl-THF to 10-formyl-THF
Inputs: 5,10-methenyl-THF + H2O
Outputs: 10-formyl-THF
Compartment: mitochondrial matrix
Enzyme or catalyst: MTHFD2, D2L, methylenetetrahydrofolate dehydrogenase (NAD+) activity (EC 1.5.1.15)
References, PMID: 21163947, 24733394, 8218174
Leads to: step 6

(6) MTHFD1L transforms 10-formyl-THF to HCOOH and THF
Inputs: Pi + ADP + 10-formyl-THF
Outputs: HCOOH + THF + ATP
Compartment: mitochondrial matrix
Enzyme or catalyst: MTHFD1L dimer, formate-tetrahydrofolate ligase activity (EC 6.3.4.3)
References, PMID: 12937168, 19948730, 16171773

(7) SLC25A32 transports THF from cytosol to mitochondrial matrix
Inputs: THF [cytosol]
Outputs: THF [mitochondrial matrix]
Enzyme or catalyst: slc25a32 [mitochondrial inner membrane], folic acid transmembrane transporter activity
References, PMID: 8662720, 10978331
Leads to: step 19

(8) FPGS-2 transforms THF to THFPG
Inputs: 5 ATP + 5 L-Glu + THF
Outputs: 5 ADP + THFPG + 5 Pi
Compartment: cytosol
Enzyme or catalyst: FPGS-2, tetrahydrofolylpolyglutamate synthase activity (EC 6.3.2.17)
Where:
  L-Glu = L-glutamate(1-)
  THFPG = tetrahydrofolyl-poly(glutamic acid) macromolecule
References, PMID: 1409616, 8662720
Leads to: step 9, step 15

(9) MTHFD1 dimer ligates HCOOH to THFPG to form 10-formyl-THFPG
Inputs: THFPG + ATP + HCOOH
Outputs: ADP + 10-formyl-THFPG + Pi
Compartment: cytosol
Enzyme or catalyst: MTHFD1 dimer, formate-tetrahydrofolate ligase activity (EC 6.3.4.3)
Where:
  10-formyl-THFPG = 10-formyltetrahydrofolyl polyglutamate macromolecule
  MTHFD1 dimer = complex of 2 MTHFD1
References, PMID: 3871768, 3053686
Leads to: step 10, step 14

(10) MTHFD1 dimer transforms 10-formyl-THFPG to 5,10-methenyl-THFPG
Inputs: 10-formyl-THFPG
Outputs: H2O + 5,10-methenyl-THFPG
Compartment: cytosol
Enzyme or catalyst: MTHFD1 dimer, methenyltetrahydrofolate cyclohydrolase activity (EC 3.5.4.9)
Where:
  5,10-methenyl-THFPG = 5,10-methenyltetrahydrofolate polyglutamate macromolecule
References, PMID: 3871768, 3053686
Leads to: step 11

(11) MTHFD1 dimer dehydrogenates 5,10-methenyl-THFPG to 5,10-methylene-THFPG
Inputs: 5,10-methenyl-THFPG + H+ + NADPH
Outputs: 5,10-methylene-THFPG + NADP+
Compartment: cytosol
Enzyme or catalyst: MTHFD1 dimer, methylenetetrahydrofolate dehydrogenase (NADP+) activity (EC 1.5.1.5)
Where:
  5,10-methylene-THFPG = 5,10-methylenetetrahydrofolate polyglutamate macromolecule
References, PMID: 3871768, 3053686
Leads to: step 17

(12) 5,10-methyleneTHF polyglutamate + NADP+ <=> 5,10-methenylTHF polyglutamate + NADPH + H+
Inputs: 5,10-methylene-THFPG + NADP+
Outputs: 5,10-methenyl-THFPG + H+ + NADPH
Compartment: cytosol
Enzyme or catalyst: MTHFD1 dimer, methylenetetrahydrofolate dehydrogenase (NADP+) activity (EC 1.5.1.5)
References, PMID: 3871768, 3053686
Leads to: step 13

(13) 5,10-methenylTHF polyglutamate + H2O <=> 10-formylTHF polyglutamate
Inputs: H2O + 5,10-methenyl-THFPG
Outputs: 10-formyl-THFPG
Compartment: cytosol
Enzyme or catalyst: MTHFD1 dimer, methenyltetrahydrofolate cyclohydrolase activity (EC 3.5.4.9)
References, PMID: 3871768, 3053686
Leads to: step 14

(14) ALDH1L1 dehydrogenates 10-formyl-THFPG to THFPG
Inputs: 10-formyl-THFPG + H2O + NADP+
Outputs: THFPG + H+ + CO2 + NADPH
Compartment: cytosol
Enzyme or catalyst: ALDH1L1 tetramer, aldehyde dehydrogenase (NAD+) activity (EC 1.2.1.3)
Where:
  ALDH1L1 tetramer = complex of 4 phospho-ALDH1L1 (aldh1l1)
  phospho-ALDH1L1 (aldh1l1): with O-phosphopantetheine-L-serine at 354
References, PMID: 21238436, 20498374
Leads to: step 15

(15) SHMT1 tetramer transfers hydroxymethyl group to THFPG to form 5,10-methylene-THFPG
Inputs: THFPG + Ser
Outputs: 5,10-methylene-THFPG + L-glycine
Compartment: cytosol
Enzyme or catalyst: SHMT1 tetramer, aldehyde-lyase activity (active unit: PXLP-SHMT1) (EC 4.1.2)
Where:
  Ser = L-serine zwitterion
  L-glycine = glycine zwitterion
  SHMT1 tetramer = complex of 4 PXLP-SHMT1
  PXLP-SHMT1: with N6-pyridoxal phosphate-L-lysine at 257
References, PMID: 9753690
Leads to: step 17

(16) 5,10-methyleneTHF polyglutamate + glycine <=> tetrahydrofolate polyglutamate (THF polyglutamate) + serine
Inputs: 5,10-methylene-THFPG + L-glycine
Outputs: THFPG + Ser
Compartment: cytosol
Enzyme or catalyst: SHMT1 tetramer, aldehyde-lyase activity (active unit: PXLP-SHMT1) (EC 4.1.2)
References, PMID: 9753690

(17) MTHFR dimer reduces 5,10-methylene-THFPG to 5-methyl-THFPG
Inputs: 5,10-methylene-THFPG + H+ + NADPH
Outputs: NADP+ + 5-methyl-THFPG
Compartment: cytosol
Enzyme or catalyst: MTHFR dimer, methylenetetrahydrofolate reductase [NAD(P)H] activity (EC 1.5.1.20)
Where:
  5-methyl-THFPG = 5-methyltetrahydrofolyl polyglutamate macromolecule
  MTHFR dimer = complex of 2 MTHFR
References, PMID: 7726158

(18) ALDH1L2 dehydrogenates 10-formyl-THFPG to THFPG
Inputs: 10-formyl-THFPG + NADP+ + H2O
Outputs: H+ + THFPG + CO2 + NADPH
Compartment: mitochondrial matrix
Enzyme or catalyst: ADH1L2 tetramer, aldehyde dehydrogenase (NAD+) activity (EC 1.2.1.3)
Where:
  ADH1L2 tetramer = complex of 4 phospho-ALDH1L2 (aldh1l2)
  phospho-ALDH1L2 (aldh1l2): with O-phosphopantetheine-L-serine at 375
References, PMID: 21238436, 20498374

(19) Mitochondrial FPGS-1 transforms THF to THFPG
Inputs: THF + 6 ATP + 6 L-Glu
Outputs: 6 Pi + 6 ADP + THFPG
Compartment: mitochondrial matrix
Enzyme or catalyst: FPGS-1, tetrahydrofolylpolyglutamate synthase activity (EC 6.3.2.17)
References, PMID: 1409616, 8662720

(20) SLC19A1 transports 5-methyl-THF from extracellular region to cytosol
Inputs: 5-methyl-THF [extracellular region]
Outputs: 5-methyl-THF [cytosol]
Enzyme or catalyst: slc19a1 [plasma membrane], folic acid transmembrane transporter activity
Where:
  5-methyl-THF = (6S)-5-methyltetrahydrofolate(2-)
References, PMID: 7852378, 10347183
Leads to: step 21

(21) FPGS-2 transforms 5-methyl-THF to 5-methyl-THFPG
Inputs: 5 ATP + 5 L-Glu + 5-methyl-THF
Outputs: 5 ADP + 5 Pi + 5-methyl-THFPG
Compartment: cytosol
Enzyme or catalyst: FPGS-2, tetrahydrofolylpolyglutamate synthase activity (EC 6.3.2.17)
References, PMID: 1409616, 8662720

(22) Cytosolic folate export across the plasma membrane
Inputs: H+ [cytosol] + FOLA [cytosol]
Outputs: FOLA [extracellular region] + H+ [extracellular region]
Enzyme or catalyst: slc46a1 [plasma membrane], folic acid:proton symporter activity
Where:
  FOLA = folate(2-)
References, PMID: 17962486, 17129779, 8662720

(23) Extracellular folate import across the plasma membrane
Inputs: FOLA [extracellular region] + H+ [extracellular region]
Outputs: H+ [cytosol] + FOLA [cytosol]
Enzyme or catalyst: slc46a1 [plasma membrane], folic acid:proton symporter activity
References, PMID: 17962486, 17129779, 8662720

(24) MTHFS transforms 5-formyl-THFPG to 5,10-methenyl-THFPG
Inputs: 5-formyl-THFPG + ATP
Outputs: ADP + 5,10-methenyl-THFPG + H+ + Pi
Compartment: cytosol
Enzyme or catalyst: MTHFS, 5-formyltetrahydrofolate cyclo-ligase activity (EC 6.3.3.2)
Where:
  5-formyl-THFPG = 5-methyltetrahydrofolyl polyglutamate macromolecule
References, PMID: 8522195, 3801490

Genes (14): aldh1l1, aldh1l2, fpgs, mthfd1, mthfd1l, mthfd2, mthfd2l, mthfr, mthfs, shmt1, shmt2, slc19a1, slc25a32, slc46a1